2315729.3 (emmamglass/ProbioticsAndWomensHealth): Nitrotoluene degradation
Organism: Paenibacillus ottowii
3 reactions and 5 genes.
The model file names no subsystems; reactions are grouped by the subsystem or pathway that their identifiers have in BiGG, VMH, KEGG or MetaCyc, so a group may be only a fragment of its pathway.
Identifiers like sutk:FG381_10490 are KEGG genes, often of other species, which seem to stand in for this genome's matching genes.

1. rxn07804 (rxn07804_c), EC 1.-.-.-
   Trinitrotoluene + 2 NADPH + 2 H+ <=> 4-Hydroxylamino-2,6-dinitrotoluene + H2O + 2 NADP  (cytosol)
   Genes: sutk:FG381_10490 or mff:MFFC18_00420 or mpl:Mpal_1679 or bmq:BMQ_3113 or mrs:Murru_2698

2. rxn07807 (rxn07807_c), EC 1.-.-.-
   2 NADH + 2 H+ + Trinitrotoluene <=> H2O + 2 NAD + 4-Hydroxylamino-2,6-dinitrotoluene  (cytosol)
   Genes: sutk:FG381_10490 or mff:MFFC18_00420 or mpl:Mpal_1679 or bmq:BMQ_3113 or mrs:Murru_2698

3. rxn07832 (rxn07832_c), EC 1.-.-.-
   2 NADH + 2 H+ + Trinitrotoluene <=> 2-Hydroxylamino-4,6-dinitrotoluene + H2O + 2 NAD  (cytosol)
   Genes: sutk:FG381_10490 or mff:MFFC18_00420 or mpl:Mpal_1679 or bmq:BMQ_3113 or mrs:Murru_2698